Oxidative phosphorylation in Geobacillus zalihae

Class: Energy metabolism. Proteins placed by automatic annotation (unreviewed entries).

Member: cytochrome-c oxidase (EC 7.1.1.9). Genes: ctaD (IC807_01080, A0A7H1RVN4)
  4 Fe(II)-[cytochrome c] + O2 + 8 H(+)(in) = 4 Fe(III)-[cytochrome c] + 2 H2O + 4 H(+)(out) [RHEA:11436]
Member: cytochrome-c oxidase (EC 7.1.1.9). Genes: qoxB (IC807_13280, A0A1V9CPX5)
  4 Fe(II)-[cytochrome c] + O2 + 8 H(+)(in) = 4 Fe(III)-[cytochrome c] + 2 H2O + 4 H(+)(out) [RHEA:11436]
  2 a quinol + O2 = 2 a quinone + 2 H2O [RHEA:55376]
